Glycerol degradation via glycerol kinase pathway in Dyella japonica A8

Class: Polyol metabolism. Proteins placed by automatic annotation (unreviewed entries).

Sub-pathway: sn-glycerol 3-phosphate from glycerol
Step 1 of 1: glycerol kinase (EC 2.7.1.30). Genes: glpK (HY57_21015, A0A075KBH0)
  glycerol + ATP = sn-glycerol 3-phosphate + ADP + H(+) [RHEA:21644]
